Pathway: Biotin metabolism - Eubacterium ventriosum
KEGG pathway evn00780
Organism: Eubacterium ventriosum (Prokaryotes > Bacteria > Clostridia > Eubacterium)
The steps and any description are KEGG's general ones. This genome's genes are matched to them by orthology.
Class: Metabolism > Metabolism of cofactors and vitamins

Pimeloyl-ACP biosynthesis, BioC-BioH pathway, malonyl-ACP => pimeloyl-ACP (module M00572, partly present)
(1) Malonyl-[acyl-carrier protein] => Malonyl-[acp] methyl ester. Reaction R09543. No gene is listed for this step.
(2) Malonyl-[acp] methyl ester => 3-Ketoglutaryl-[acp] methyl ester. Malonyl-[acp] methyl ester + Malonyl-[acyl-carrier protein] <=> 3-Ketoglutaryl-[acp] methyl ester + CO2 + Acyl-carrier protein (R10115, EC 2.3.1.179). Catalysed by 3-oxoacyl-[acyl-carrier-protein] synthase II: fabF (NQ558_10445).
(3) 3-Ketoglutaryl-[acp] methyl ester => 3-Hydroxyglutaryl-[acp] methyl ester. 3-Ketoglutaryl-[acp] methyl ester + NADPH + H+ <=> 3-Hydroxyglutaryl-[acp] methyl ester + NADP+ (R10116, EC 1.1.1.100). Catalysed by 3-oxoacyl-[acyl-carrier protein] reductase: fabG (NQ558_10450), NQ558_12555.
(4) 3-Hydroxyglutaryl-[acp] methyl ester => Enoylglutaryl-[acp] methyl ester. 3-Hydroxyglutaryl-[acp] methyl ester <=> Enoylglutaryl-[acp] methyl ester + H2O (R10117, EC 4.2.1.59). Catalysed by 3-hydroxyacyl-[acyl-carrier-protein] dehydratase: fabZ (NQ558_10435).
(5) Enoylglutaryl-[acp] methyl ester => Glutaryl-[acp] methyl ester. Reaction R10118. No gene is listed for this step.
(6) Glutaryl-[acp] methyl ester => 3-Ketopimeloyl-[acp] methyl ester. Glutaryl-[acp] methyl ester + Malonyl-[acyl-carrier protein] <=> 3-Ketopimeloyl-[acp] methyl ester + CO2 + Acyl-carrier protein (R10119, EC 2.3.1.179). Catalysed by 3-oxoacyl-[acyl-carrier-protein] synthase II: fabF.
(7) 3-Ketopimeloyl-[acp] methyl ester => 3-Hydroxypimeloyl-[acp] methyl ester. 3-Ketopimeloyl-[acp] methyl ester + NADPH + H+ <=> 3-Hydroxypimeloyl-[acp] methyl ester + NADP+ (R10120, EC 1.1.1.100). Catalysed by 3-oxoacyl-[acyl-carrier protein] reductase: fabG, NQ558_12555.
(8) 3-Hydroxypimeloyl-[acp] methyl ester => Enoylpimeloyl-[acp] methyl ester. 3-Hydroxypimeloyl-[acp] methyl ester <=> Enoylpimeloyl-[acp] methyl ester + H2O (R10121, EC 4.2.1.59). Catalysed by 3-hydroxyacyl-[acyl-carrier-protein] dehydratase: fabZ.
(9) Enoylpimeloyl-[acp] methyl ester => Pimeloyl-[acyl-carrier protein] methyl ester. Reaction R10122. No gene is listed for this step.
(10) Pimeloyl-[acyl-carrier protein] methyl ester => Pimeloyl-[acyl-carrier protein]. Reaction R09725. No gene is listed for this step.

Further reactions
  Biotin => Biotinyl-5'-AMP. ATP + Biotin <=> Diphosphate + Biotinyl-5'-AMP (R01074, EC 6.3.4.15). Catalysed by BirA family transcriptional regulator, biotin operon repressor / biotin---[acetyl-CoA-carboxylase] ligase: NQ558_06190.
  Biotinyl-5'-AMP => Holo-[carboxylase]. Biotinyl-5'-AMP + Apo-[carboxylase] <=> AMP + Holo-[carboxylase] (R05145, EC 6.3.4.15). Catalysed by BirA family transcriptional regulator, biotin operon repressor / biotin---[acetyl-CoA-carboxylase] ligase: NQ558_06190.
